L-leucine biosynthesis in Zobellia galactanivorans

Class: Amino-acid biosynthesis. Proteins placed by automatic annotation (unreviewed entries).

Sub-pathway: L-leucine from 3-methyl-2-oxobutanoate
Step 2 of 4: 3-isopropylmalate dehydratase (EC 4.2.1.33). Genes: leuD (zobellia_4557, G0L467), leuC (zobellia_4556, G0L6W3)
  (2R,3S)-3-isopropylmalate = (2S)-2-isopropylmalate [RHEA:32287]
Step 3 of 4: 3-isopropylmalate dehydrogenase (EC 1.1.1.85). Genes: LeuB1 (zobellia_4559, G0L468), LeuB2 (zobellia_4724, G0L4R6)
  (2R,3S)-3-isopropylmalate + NAD(+) = 4-methyl-2-oxopentanoate + CO2 + NADH [RHEA:32271]
Step 4 of 4: branched-chain-amino-acid transaminase (EC 2.6.1.42). Genes: ilvE (zobellia_2819, G0L6I1)
  L-isoleucine + 2-oxoglutarate = (S)-3-methyl-2-oxopentanoate + L-glutamate [RHEA:24801]
  L-valine + 2-oxoglutarate = 3-methyl-2-oxobutanoate + L-glutamate [RHEA:24813]
  L-leucine + 2-oxoglutarate = 4-methyl-2-oxopentanoate + L-glutamate [RHEA:18321]
